EMBL GEMs Riemerella columbina DSM 16469: Transport, extracellular
Organism: Riemerella columbina DSM 16469
34 reactions and 10 genes.
The model file names no subsystems; reactions are grouped by the subsystem or pathway that their identifiers have in BiGG, VMH, KEGG or MetaCyc, so a group may be only a fragment of its pathway.

1. Acetaldehyde reversible transport
   Acetaldehyde [extracellular space] <=> Acetaldehyde [cytosol]
   Genes: none (spontaneous)

2. L alanine reversible transport via proton symport
   L-Alanine [extracellular space] + H+ [extracellular space] <=> L-Alanine [cytosol] + H+ [cytosol]
   Genes: WP_018674488.1

3. L arganine reversible transport via proton symport
   L-Arginine [extracellular space] + H+ [extracellular space] => L-Arginine [cytosol] + H+ [cytosol]
   Genes: WP_018676077.1

4. Benzoate transport (diffusion)
   Benzoate [extracellular space] <=> Benzoate [cytosol]
   Genes: none (spontaneous)

5. CO2 transporter via diffusion
   CO2 [extracellular space] <=> CO2 [cytosol]
   Genes: none (spontaneous)

6. Deoxyadenosine transport in via proton symport
   Deoxyadenosine [extracellular space] + H+ [extracellular space] => Deoxyadenosine [cytosol] + H+ [cytosol]
   Genes: WP_033398528.1

7. Deoxycytidine transport in via proton symport
   Deoxycytidine [extracellular space] + H+ [extracellular space] => Deoxycytidine [cytosol] + H+ [cytosol]
   Genes: WP_033398528.1

8. Deoxyguanosine transport in via proton symport
   Deoxyguanosine [extracellular space] + H+ [extracellular space] => Deoxyguanosine [cytosol] + H+ [cytosol]
   Genes: WP_033398528.1

9. Deoxyinosine transport in via proton symport
   Deoxyinosine [extracellular space] + H+ [extracellular space] => Deoxyinosine [cytosol] + H+ [cytosol]
   Genes: WP_033398528.1

10. D lactate transport via proton symport
   H+ [extracellular space] + D-Lactate [extracellular space] <=> H+ [cytosol] + D-Lactate [cytosol]

11. Deoxyribose transport via ABC system
   ATP [cytosol] + H2O [cytosol] + Deoxyribose [extracellular space] => ADP [cytosol] + H+ [cytosol] + Phosphate [cytosol] + Deoxyribose [cytosol]

12. Deoxyuridine transport in via proton symport
   Deoxyuridine [extracellular space] + H+ [extracellular space] => Deoxyuridine [cytosol] + H+ [cytosol]
   Genes: WP_033398528.1

13. Ethanolamine transport via diffusion  extracellular
   Ethanolamine [extracellular space] <=> Ethanolamine [cytosol]

14. Formate transport via diffusion
   Formate [extracellular space] <=> Formate [cytosol]

15. Glyceraldehyde facilitated diffusion
   D-Glyceraldehyde [extracellular space] <=> D-Glyceraldehyde [cytosol]

16. Guanosine transport in via proton symport
   Guanosine [extracellular space] + H+ [extracellular space] => Guanosine [cytosol] + H+ [cytosol]
   Genes: WP_033398528.1

17. Glutathione transport
   Reduced glutathione [extracellular space] => Reduced glutathione [cytosol]

18. H2O transport via diffusion
   H2O [extracellular space] <=> H2O [cytosol]
   Genes: none (spontaneous)

19. H2St
   Hydrogen sulfide [extracellular space] <=> Hydrogen sulfide [cytosol]
   Genes: none (spontaneous)

20. HCO3 NAt
   Sodium [extracellular space] + Bicarbonate [extracellular space] <=> Bicarbonate [cytosol] + Sodium [cytosol]

21. Potassium reversible transport  via proton symport
   H+ [extracellular space] + Potassium [extracellular space] => H+ [cytosol] + Potassium [cytosol]
   Genes: WP_018676669.1

22. Lactose transport via proton symport
   H+ [extracellular space] + Lactose [extracellular space] <=> H+ [cytosol] + Lactose [cytosol]

23. Methanol diffusion
   Methanol [extracellular space] <=> Methanol [cytosol]

24. Sodium proton antiporter  HNA is 11
   Sodium [cytosol] + H+ [extracellular space] => H+ [cytosol] + Sodium [extracellular space]
   Genes: WP_018674729.1 or WP_051081520.1

25. Ammonia reversible transport
   Ammonium [extracellular space] <=> Ammonium [cytosol]
   Genes: none (spontaneous)

26. NO transport (diffusion)
   Nitric oxide [extracellular space] <=> Nitric oxide [cytosol]

27. O2 transport  diffusion
   O2 [extracellular space] <=> O2 [cytosol]
   Genes: none (spontaneous)

28. Phosphate reversible transport via symport
   H+ [extracellular space] + Phosphate [extracellular space] <=> H+ [cytosol] + Phosphate [cytosol]
   Genes: WP_018676166.1

29. Spermidine transport out via proton antiport
   Spermidine [cytosol] + H+ [extracellular space] => H+ [cytosol] + Spermidine [extracellular space]
   Genes: WP_026315549.1

30. Succinate transport via proton symport
   H+ [extracellular space] + Succinate [extracellular space] <=> H+ [cytosol] + Succinate [cytosol]
   Genes: WP_018676275.1

31. Thiamine transport in via proton symport
   H+ [extracellular space] + Thiamin [extracellular space] => H+ [cytosol] + Thiamin [cytosol]

32. Urea transport via facilitate diffusion
   Urea [extracellular space] <=> Urea [cytosol]
   Genes: WP_018675146.1

33. Uridine transport in via proton symport
   H+ [extracellular space] + Uridine [extracellular space] => H+ [cytosol] + Uridine [cytosol]
   Genes: WP_033398528.1

34. Xanthosine transport in via proton symport
   H+ [extracellular space] + Xanthosine [extracellular space] <=> H+ [cytosol] + Xanthosine [cytosol]
   Genes: WP_033398528.1